One subsystem of EMBL GEMs Lactobacillus selangorensis DSM 13344, a genome-scale metabolic model of Lactobacillus selangorensis DSM 13344: 18 reactions and 15 genes.
The model file names no subsystems; reactions are grouped by the subsystem or pathway that their identifiers have in BiGG, VMH, KEGG or MetaCyc, so a group may be only a fragment of its pathway.

1. Aminoimidazole riboside kinase
   ATP + Aminoimidazole-riboside -> ADP + 5-amino-1-(5-phospho-D-ribosyl)imidazole + H+  (cytosol)

2. Aspartate carbamoyltransferase, EC 2.1.3.2
   L-Aspartate + Carbamoyl phosphate -> N-Carbamoyl-L-aspartate + H+ + Phosphate  (cytosol)
   Genes: WP_057769060.1

3. Dihydroorotase, EC 3.5.2.3
   (S)-Dihydroorotate + H2O <-> N-Carbamoyl-L-aspartate + H+  (cytosol)
   Genes: WP_057769059.1

4. CTP synthase (glutamine), EC 6.3.4.2
   ATP + L-Glutamine + H2O + UTP -> ADP + CTP + L-Glutamate + 2 H+ + Phosphate  (cytosol)
   Genes: WP_057770619.1

5. Dihydoorotic acid dehydrogenase  irreversible, EC 1.3.99.11
   (S)-Dihydroorotate + O2 -> Hydrogen peroxide + Orotate  (cytosol)
   Genes: WP_057769147.1 or (WP_057769055.1 and WP_057769056.1)

6. Orotate phosphoribosyltransferase, EC 2.4.2.10
   Orotidine 5'-phosphate + Diphosphate <-> Orotate + 5-Phospho-alpha-D-ribose 1-diphosphate  (cytosol)
   Genes: WP_057769263.1

7. Orotidine-5'-phosphate decarboxylase, EC 4.1.1.23
   H+ + Orotidine 5'-phosphate -> CO2 + UMP  (cytosol)
   Genes: WP_057769146.1

8. Phosphoribosylaminoimidazolesuccinocarboxamide synthase, EC 6.3.2.6
   5-amino-1-(5-phospho-D-ribosyl)imidazole-4-carboxylate + L-Aspartate + ATP -> (S)-2-[5-Amino-1-(5-phospho-D-ribosyl)imidazole-4-carboxamido]succinate + ADP + H+ + Phosphate  (cytosol)

9. Adenylosuccinate lyase, EC 4.3.2.2
   (S)-2-[5-Amino-1-(5-phospho-D-ribosyl)imidazole-4-carboxamido]succinate <-> 5-Amino-1-(5-Phospho-D-ribosyl)imidazole-4-carboxamide + Fumarate  (cytosol)
   Genes: WP_057771182.1

10. Phosphoribosylaminoimidazolecarboxamide formyltransferase, EC 2.1.2.3
   10-Formyltetrahydrofolate + 5-Amino-1-(5-Phospho-D-ribosyl)imidazole-4-carboxamide <-> 5-Formamido-1-(5-phospho-D-ribosyl)imidazole-4-carboxamide + 5,6,7,8-Tetrahydrofolate  (cytosol)

11. IMP cyclohydrolase, EC 3.5.4.10
   H2O + IMP <-> 5-Formamido-1-(5-phospho-D-ribosyl)imidazole-4-carboxamide  (cytosol)

12. Adenylsuccinate lyase, EC 4.3.2.2
   N6-(1,2-Dicarboxyethyl)-AMP <-> AMP + Fumarate  (cytosol)
   Genes: WP_057771182.1

13. Fumarate dependent DHORD, EC 1.3.98.1
   (S)-Dihydroorotate + Fumarate -> Orotate + Succinate  (cytosol)
   Genes: WP_057769147.1

14. Adenylosuccinate synthase, EC 6.3.4.4
   L-Aspartate + GTP + IMP -> N6-(1,2-Dicarboxyethyl)-AMP + GDP + 2 H+ + Phosphate  (cytosol)
   Genes: WP_057769188.1

15. Guanylate kinase  GMPdATP, EC 2.7.4.8
   DATP + GMP <-> DADP + GDP  (cytosol)
   Genes: WP_057768380.1

16. GMP reductase, EC 1.7.1.7
   GMP + 2 H+ + NADPH -> IMP + NADP+ + Ammonium  (cytosol)
   Genes: WP_057769409.1

17. IMP dehydrogenase, EC 1.1.1.205
   H2O + IMP + NAD+ -> H+ + NADH + Xanthosine 5'-phosphate  (cytosol)
   Genes: WP_057770957.1

18. GMP synthase, EC 6.3.5.2
   ATP + L-Glutamine + H2O + Xanthosine 5'-phosphate -> AMP + L-Glutamate + GMP + 2 H+ + Diphosphate  (cytosol)
   Genes: WP_057768820.1 or WP_057770311.1

Genes: WP_057771182.1, WP_057769188.1, WP_057769060.1, WP_057770619.1, WP_057769147.1, WP_057769055.1, WP_057769056.1, WP_057769059.1, WP_057768380.1, WP_057769409.1, WP_057768820.1, WP_057770311.1, WP_057770957.1, WP_057769146.1, WP_057769263.1

Subsystem: Purine and Pyrimidine Biosynthesis